MapMan bin: Solute transport > carrier-mediated transport > phosphate transporter (PHT2)
Species: Oryza alta
Database: MapMan bin assignment (PLAZA 5.0)
Identifier: 24.2.17
Parent bin: Solute transport > carrier-mediated transport

Genes assigned to this bin (2):
- GWHGAZTO019310
- GWHGAZTO070924
